One subsystem of AGORA2 Halomonas campaniensis LS21, a genome-scale metabolic model of Halomonas campaniensis LS21, version 2.01: 290 reactions (part 1 of 2).
Reactions are grouped by the subsystem they have in other AGORA2 strains.

reaction | equation | compartment | EC | gene rule | PMID
meso-2,6-Diaminoheptanedioate diffusion extracellular to periplasm | meso-2,6-Diaminoheptanedioate [extracellular] ⇌ meso-2,6-Diaminoheptanedioate [periplasm] | several | - | - | -
meso-2,6-Diaminoheptanedioate transport via proton symport, reversible, periplasmatic | meso-2,6-Diaminoheptanedioate [periplasm] + H+ [periplasm] ⇌ meso-2,6-Diaminoheptanedioate [cytoplasm] + H+ [cytoplasm] | several | - | - | -
2-Hydroxyphenylacetate diffusion extracellular to periplasm | 2-Hydroxyphenylacetate [extracellular] ⇌ 2-Hydroxyphenylacetate [periplasm] | several | - | - | -
2-Hydroxyphenylacetate transport in via proton symport reversible, periplasmatic | 2-Hydroxyphenylacetate [periplasm] + H+ [periplasm] ⇌ 2-Hydroxyphenylacetate [cytoplasm] + H+ [cytoplasm] | several | - | - | -
acetoacetate diffusion extracellular to periplasm | Acetoacetate [extracellular] ⇌ Acetoacetate [periplasm] | several | - | - | -
Acetoacetate Transport via Proton Symport, periplasmatic | Acetoacetate [periplasm] + H+ [periplasm] ⇌ Acetoacetate [cytoplasm] + H+ [cytoplasm] | several | - | - | -
acetaldehyde diffusion extracellular to periplasm | Acetaldehyde [extracellular] ⇌ Acetaldehyde [periplasm] | several | - | - | -
Acetaldehyde Reversible Transport, periplasmatic | Acetaldehyde [periplasm] ⇌ Acetaldehyde [cytoplasm] | several | - | - | -
N-acetyl-D-glucosamine diffusion extracellular to periplasm | N-acetyl-D-glucosamine [extracellular] ⇌ N-acetyl-D-glucosamine [periplasm] | several | - | - | -
N-Acetyl-D-glucosamine transport via PEP:Pyr PTS, periplasmatic | N-acetyl-D-glucosamine [periplasm] + Phosphoenolpyruvate [cytoplasm] → N-acetyl-D-glucosamine 6-phosphate(2-) [cytoplasm] + Pyruvate [cytoplasm] | several | - | - | -
acetate diffusion extracellular to periplasm | Acetate [extracellular] ⇌ Acetate [periplasm] | several | - | - | -
acetate transporter, periplasmatic | Acetate [periplasm] ⇌ Acetate [cytoplasm] | several | - | - | -
Adenosine diffusion extracellular to periplasm | Adenosine [extracellular] ⇌ Adenosine [periplasm] | several | - | - | -
Adenosine Transport Cnt3, periplasmatic | Adenosine [periplasm] + H+ [periplasm] ⇌ Adenosine [cytoplasm] + H+ [cytoplasm] | several | - | - | -
Adenosylcobalamin diffusion extracellular to periplasm | Adenosylcobalamin [extracellular] ⇌ Adenosylcobalamin [periplasm] | several | - | - | -
Adenosylcobalamin transport via ABC system, periplasmatic | Adenosylcobalamin [periplasm] + ATP [cytoplasm] + H2O [cytoplasm] → Adenosylcobalamin [cytoplasm] + ADP [cytoplasm] + H+ [cytoplasm] + phosphate [cytoplasm] | several | - | - | -
2-Oxoglutarate diffusion extracellular to periplasm | 2-Oxoglutarate [extracellular] ⇌ 2-Oxoglutarate [periplasm] | several | - | - | -
2-oxoglutarate reversible transport via symport, periplasmatic | 2-Oxoglutarate [periplasm] + H+ [periplasm] ⇌ 2-Oxoglutarate [cytoplasm] + H+ [cytoplasm] | several | - | - | -
L-alanyl-L-aspartate diffusion extracellular to periplasm | L-alanyl-L-aspartate [extracellular] ⇌ L-alanyl-L-aspartate [periplasm] | several | - | - | -
L-alanyl-L-aspartate transport via ABC system, periplasmatic | L-alanyl-L-aspartate [periplasm] + ATP [cytoplasm] + H2O [cytoplasm] → ADP [cytoplasm] + L-alanyl-L-aspartate [cytoplasm] + H+ [cytoplasm] + phosphate [cytoplasm] | several | - | - | -
L-alanyl-L-glutamine diffusion extracellular to periplasm | L-alanyl-L-glutamine [extracellular] ⇌ L-alanyl-L-glutamine [periplasm] | several | - | - | -
L-alanyl-L-glutamine transport via ABC system, periplasmatic | L-alanyl-L-glutamine [periplasm] + ATP [cytoplasm] + H2O [cytoplasm] → ADP [cytoplasm] + L-alanyl-L-glutamine [cytoplasm] + H+ [cytoplasm] + phosphate [cytoplasm] | several | - | - | -
L-alanyl-L-glutamate diffusion extracellular to periplasm | L-alanyl-L-glutamate [extracellular] ⇌ L-alanyl-L-glutamate [periplasm] | several | - | - | -
L-alanyl-L-glutamate transport via ABC system, periplasmatic | L-alanyl-L-glutamate [periplasm] + ATP [cytoplasm] + H2O [cytoplasm] → ADP [cytoplasm] + L-alanyl-L-glutamate [cytoplasm] + H+ [cytoplasm] + phosphate [cytoplasm] | several | - | - | -
L-alanylglycine diffusion extracellular to periplasm | L-alanylglycine [extracellular] ⇌ L-alanylglycine [periplasm] | several | - | - | -
L-alanylglycine transport via ABC system, periplasmatic | L-alanylglycine [periplasm] + ATP [cytoplasm] + H2O [cytoplasm] → ADP [cytoplasm] + L-alanylglycine [cytoplasm] + H+ [cytoplasm] + phosphate [cytoplasm] | several | - | - | -
L-alanyl-L-histidine diffusion extracellular to periplasm | L-alanyl-L-histidine [extracellular] ⇌ L-alanyl-L-histidine [periplasm] | several | - | - | -
L-alanyl-L-histidine transport via ABC system, periplasmatic | L-alanyl-L-histidine [periplasm] + ATP [cytoplasm] + H2O [cytoplasm] → ADP [cytoplasm] + L-alanyl-L-histidine [cytoplasm] + H+ [cytoplasm] + phosphate [cytoplasm] | several | - | - | -
L-alanyl-L-leucine diffusion extracellular to periplasm | L-alanyl-L-leucine [extracellular] ⇌ L-alanyl-L-leucine [periplasm] | several | - | - | -
L-alanyl-L-leucine transport via ABC system, periplasmatic | L-alanyl-L-leucine [periplasm] + ATP [cytoplasm] + H2O [cytoplasm] → ADP [cytoplasm] + L-alanyl-L-leucine [cytoplasm] + H+ [cytoplasm] + phosphate [cytoplasm] | several | - | - | -
L-alanyl-L-threonine diffusion extracellular to periplasm | L-alanyl-L-threonine [extracellular] ⇌ L-alanyl-L-threonine [periplasm] | several | - | - | -
L-alanyl-L-threonine transport via ABC system, periplasmatic | L-alanyl-L-threonine [periplasm] + ATP [cytoplasm] + H2O [cytoplasm] → ADP [cytoplasm] + L-alanyl-L-threonine [cytoplasm] + H+ [cytoplasm] + phosphate [cytoplasm] | several | - | - | -
Allantoin diffusion extracellular to periplasm | Allantoin [extracellular] ⇌ Allantoin [periplasm] | several | - | - | -
Allatoin transport in via proton symport, periplasmatic | Allantoin [periplasm] + H+ [periplasm] ⇌ Allantoin [cytoplasm] + H+ [cytoplasm] | several | - | - | -
Arbutin diffusion extracellular to periplasm | Arbutin [extracellular] ⇌ Arbutin [periplasm] | several | - | - | -
arbutin transport via PEP:Pyr PTS, periplasmatic | Arbutin [periplasm] + Phosphoenolpyruvate [cytoplasm] → Arbutin 6-phosphate [cytoplasm] + Pyruvate [cytoplasm] | several | - | - | -
L-arginine diffusion extracellular to periplasm | L-arginine [extracellular] ⇌ L-arginine [periplasm] | several | - | - | -
Y+Lat2 Utilized Transport, periplasmatic | L-arginine [periplasm] + Ornithine [cytoplasm] ⇌ L-arginine [cytoplasm] + Ornithine [periplasm] | several | - | - | -
ornithine transport via ABC system, periplasmatic | ATP [cytoplasm] + H2O [cytoplasm] + Ornithine [periplasm] → ADP [cytoplasm] + H+ [cytoplasm] + Ornithine [cytoplasm] + phosphate [cytoplasm] | several | 3.6.3.21 | - | -
Ornithine diffusion extracellular to periplasm | Ornithine [extracellular] ⇌ Ornithine [periplasm] | several | - | - | -
Arsenobetaine diffusion extracellular to periplasm | Arsenobetaine [extracellular] ⇌ Arsenobetaine [periplasm] | several | - | - | -
arsenobetaine transport in via ABC system, periplasmatic | Arsenobetaine [periplasm] + ATP [cytoplasm] + H2O [cytoplasm] → ADP [cytoplasm] + Arsenobetaine [cytoplasm] + H+ [cytoplasm] + phosphate [cytoplasm] | several | - | - | -
arsenobetaine transport in via proton symport, periplasmatic | Arsenobetaine [periplasm] + H+ [periplasm] ⇌ Arsenobetaine [cytoplasm] + H+ [cytoplasm] | several | - | - | -
L-asparagine diffusion extracellular to periplasm | L-asparagine [extracellular] ⇌ L-asparagine [periplasm] | several | - | - | -
L-asparagine reversible transport via proton symport, periplasmatic | L-asparagine [periplasm] + H+ [periplasm] ⇌ L-asparagine [cytoplasm] + H+ [cytoplasm] | several | - | - | -
L-aspartate diffusion extracellular to periplasm | L-aspartate [extracellular] ⇌ L-aspartate [periplasm] | several | - | - | -
L-aspartate transport via ABC system, periplasmatic | L-aspartate [periplasm] + ATP [cytoplasm] + H2O [cytoplasm] → ADP [cytoplasm] + L-aspartate [cytoplasm] + H+ [cytoplasm] + phosphate [cytoplasm] | several | 3.6.3.21 | - | -
butyrate diffusion extracellular to periplasm | Butyrate [extracellular] ⇌ Butyrate [periplasm] | several | - | - | -
Butyrate Transport via Proton Symport, Reversible, periplasmatic | Butyrate [periplasm] + H+ [periplasm] ⇌ Butyrate [cytoplasm] + H+ [cytoplasm] | several | - | - | -
Benzamide transport via proton symport, periplasm | Benzamide [periplasm] + H+ [periplasm] ⇌ Benzamide [cytoplasm] + H+ [cytoplasm] | several | - | - | -
beta-glucuronidase reaction product export Benzoate, periplasmatic | benzoate [cytoplasm] → benzoate [periplasm] | several | - | - | -
benzoate diffusion extracellular to periplasm | benzoate [extracellular] ⇌ benzoate [periplasm] | several | - | - | -
calcium(2+) diffusion extracellular to periplasm | calcium(2+) [extracellular] ⇌ calcium(2+) [periplasm] | several | 3.6.3.8 | - | -
Calcium transport via proton antiport, irreversible, periplasmatic | calcium(2+) [periplasm] + H+ [cytoplasm] → calcium(2+) [cytoplasm] + H+ [periplasm] | several | - | - | -
Cob(I)alamin diffusion extracellular to periplasm | Cob(I)alamin [extracellular] ⇌ Cob(I)alamin [periplasm] | several | - | - | -
Cob(1)alamin transport via ABC system, periplasmatic | ATP [cytoplasm] + Cob(I)alamin [periplasm] + H2O [cytoplasm] → ADP [cytoplasm] + Cob(I)alamin [cytoplasm] + H+ [cytoplasm] + phosphate [cytoplasm] | several | 3.6.3.33 | - | -
Cob(II)alamin diffusion extracellular to periplasm | Cob(II)alamin [extracellular] ⇌ Cob(II)alamin [periplasm] | several | - | - | -
Cob(II)alamin transport via ABC system, periplasmatic | ATP [cytoplasm] + Cob(II)alamin [periplasm] + H2O [cytoplasm] → ADP [cytoplasm] + Cob(II)alamin [cytoplasm] + H+ [cytoplasm] + phosphate [cytoplasm] | several | - | - | -
cadmium transport out via ABC system, periplasmatic | ATP [cytoplasm] + Cadmium [cytoplasm] + H2O [cytoplasm] → ADP [cytoplasm] + Cadmium [periplasm] + H+ [cytoplasm] + phosphate [cytoplasm] | several | - | - | -
Cadmium diffusion extracellular to periplasm | Cadmium [extracellular] ⇌ Cadmium [periplasm] | several | - | - | -
cellobiose diffusion extracellular to periplasm | cellobiose [extracellular] ⇌ cellobiose [periplasm] | several | - | - | -
Cellobiose transport via ATP transporter, periplasmatic | ATP [cytoplasm] + cellobiose [periplasm] + H2O [cytoplasm] → ADP [cytoplasm] + cellobiose [cytoplasm] + H+ [cytoplasm] + phosphate [cytoplasm] | several | - | - | -
L-cysteinylglycine diffusion extracellular to periplasm | L-cysteinylglycine [extracellular] ⇌ L-cysteinylglycine [periplasm] | several | - | - | -
L-cysteinylglycine transport via ABC system, periplasmatic | ATP [cytoplasm] + L-cysteinylglycine [periplasm] + H2O [cytoplasm] → ADP [cytoplasm] + L-cysteinylglycine [cytoplasm] + H+ [cytoplasm] + phosphate [cytoplasm] | several | - | - | -
Choline diffusion extracellular to periplasm | Choline [extracellular] ⇌ Choline [periplasm] | several | - | - | -
choline transport via proton symport, reversible, periplasmatic | Choline [periplasm] + H+ [periplasm] ⇌ Choline [cytoplasm] + H+ [cytoplasm] | several | - | - | -
Citrate diffusion extracellular to periplasm | Citrate [extracellular] ⇌ Citrate [periplasm] | several | - | - | -
iron (III) dicitrate transport via ABC system, periplasmatic | ATP [cytoplasm] + 2 Citrate [periplasm] + Fe3+ [periplasm] + H2O [cytoplasm] → ADP [cytoplasm] + 2 Citrate [cytoplasm] + Fe3+ [cytoplasm] + H+ [cytoplasm] + phosphate [cytoplasm] | several | - | - | -
Chloride diffusion extracellular to periplasm | Chloride [extracellular] ⇌ Chloride [periplasm] | several | - | - | -
Major Facilitator(MFS) TCDB:2.A.1.14.6, periplasmatic | Chloride [periplasm] ⇌ Chloride [cytoplasm] | several | - | - | -
carbon dioxide diffusion extracellular to periplasm | CO2 [extracellular] ⇌ CO2 [periplasm] | several | - | - | -
CO2 Transporter via Diffusion, periplasmatic | CO2 [periplasm] ⇌ CO2 [cytoplasm] | several | - | - | -
Co2+ diffusion extracellular to periplasm | Co2+ [extracellular] ⇌ Co2+ [periplasm] | several | - | - | -
cobalt transport in/out via permease (no H+), periplasmatic | Co2+ [cytoplasm] ⇌ Co2+ [periplasm] | several | - | - | -
cytosine diffusion extracellular to periplasm | cytosine [extracellular] ⇌ cytosine [periplasm] | several | - | - | -
cytosine transport inout via proton symporter, periplasmatic | cytosine [periplasm] + H+ [periplasm] ⇌ cytosine [cytoplasm] + H+ [cytoplasm] | several | - | - | -
crotonobetaine diffusion extracellular to periplasm | crotonobetaine [extracellular] ⇌ crotonobetaine [periplasm] | several | - | - | -
Crotono-betaine ABC transport, periplasmatic | ATP [cytoplasm] + crotonobetaine [periplasm] + H2O [cytoplasm] → ADP [cytoplasm] + crotonobetaine [cytoplasm] + H+ [cytoplasm] + phosphate [cytoplasm] | several | - | - | -
Cu2+ diffusion extracellular to periplasm | Cu2+ [extracellular] ⇌ Cu2+ [periplasm] | several | - | - | -
Copper transport via ABC system, periplasmatic | ATP [cytoplasm] + Cu2+ [periplasm] + H2O [cytoplasm] → ADP [cytoplasm] + Cu2+ [cytoplasm] + H+ [cytoplasm] + phosphate [cytoplasm] | several | - | - | -
Copper export via ATPase, periplasmatic | ATP [cytoplasm] + Cu2+ [cytoplasm] + H2O [cytoplasm] → ADP [cytoplasm] + Cu2+ [periplasm] + H+ [cytoplasm] + phosphate [cytoplasm] | several | - | - | -
Cytidine diffusion extracellular to periplasm | Cytidine [extracellular] ⇌ Cytidine [periplasm] | several | - | - | -
Cytidine Transport in via Proton Symport, Reversible, periplasmatic | Cytidine [periplasm] + H+ [periplasm] ⇌ Cytidine [cytoplasm] + H+ [cytoplasm] | several | - | - | -
2-deoxyadenosine diffusion extracellular to periplasm | 2-deoxyadenosine [extracellular] ⇌ 2-deoxyadenosine [periplasm] | several | - | - | -
deoxyadenosine transport in via proton symport reversible, periplasmatic | 2-deoxyadenosine [periplasm] + H+ [periplasm] ⇌ 2-deoxyadenosine [cytoplasm] + H+ [cytoplasm] | several | - | - | -
Deoxycytidine diffusion extracellular to periplasm | Deoxycytidine [extracellular] ⇌ Deoxycytidine [periplasm] | several | - | - | -
deoxycytidine transport in via proton symport reversible, periplasmatic | Deoxycytidine [periplasm] + H+ [periplasm] ⇌ Deoxycytidine [cytoplasm] + H+ [cytoplasm] | several | - | - | -
laurate diffusion extracellular to periplasm | laurate [extracellular] ⇌ laurate [periplasm] | several | - | - | -
Fatty acid (dodecanoate) transport via facilitated irreversible diffusion, periplasmatic | laurate [periplasm] ⇌ laurate [cytoplasm] | several | - | - | -
Deoxyguanosine diffusion extracellular to periplasm | Deoxyguanosine [extracellular] ⇌ Deoxyguanosine [periplasm] | several | - | - | -
deoxyguanosine transport in via proton symport, periplasmatic | Deoxyguanosine [periplasm] + H+ [periplasm] → Deoxyguanosine [cytoplasm] + H+ [cytoplasm] | several | - | - | -
Deoxyinosine diffusion extracellular to periplasm | Deoxyinosine [extracellular] ⇌ Deoxyinosine [periplasm] | several | - | - | -
deoxyinosine transport in via proton symport, periplasmatic | Deoxyinosine [periplasm] + H+ [periplasm] → Deoxyinosine [cytoplasm] + H+ [cytoplasm] | several | - | - | -
2-deoxy-D-ribose diffusion extracellular to periplasm | 2-deoxy-D-ribose [extracellular] ⇌ 2-deoxy-D-ribose [periplasm] | several | - | - | -
Deoxyribose transport via ABC system, periplasmatic | ATP [cytoplasm] + 2-deoxy-D-ribose [periplasm] + H2O [cytoplasm] → ADP [cytoplasm] + 2-deoxy-D-ribose [cytoplasm] + H+ [cytoplasm] + phosphate [cytoplasm] | several | - | - | -
Deoxyuridine diffusion extracellular to periplasm | Deoxyuridine [extracellular] ⇌ Deoxyuridine [periplasm] | several | - | - | -
deoxyuridine transport in via proton symport, periplasmatic | Deoxyuridine [periplasm] + H+ [periplasm] → Deoxyuridine [cytoplasm] + H+ [cytoplasm] | several | - | - | -
etha[c] diffusion extracellular to periplasm | Ethanolamine [extracellular] ⇌ Ethanolamine [periplasm] | several | - | - | -
Ethanolamine transport in via proton symport, periplasmatic | Ethanolamine [periplasm] + H+ [periplasm] → Ethanolamine [cytoplasm] + H+ [cytoplasm] | several | - | - | -
ethanol diffusion extracellular to periplasm | Ethanol [extracellular] ⇌ Ethanol [periplasm] | several | - | - | -
ethanol reversible transport via proton symport, periplasmatic | Ethanol [periplasm] + H+ [periplasm] ⇌ Ethanol [cytoplasm] + H+ [cytoplasm] | several | - | - | -
Fe2+ diffusion extracellular to periplasm | Fe2+ [extracellular] ⇌ Fe2+ [periplasm] | several | - | - | -
iron (II) transport via ABC system, periplasmatic | ATP [cytoplasm] + Fe2+ [periplasm] + H2O [cytoplasm] → ADP [cytoplasm] + Fe2+ [cytoplasm] + H+ [cytoplasm] + phosphate [cytoplasm] | several | - | - | -
Fe3+ diffusion extracellular to periplasm | Fe3+ [extracellular] ⇌ Fe3+ [periplasm] | several | - | - | -
iron (III) transport via ABC system, periplasmatic | ATP [cytoplasm] + Fe3+ [periplasm] + H2O [cytoplasm] → ADP [cytoplasm] + Fe3+ [cytoplasm] + H+ [cytoplasm] + phosphate [cytoplasm] | several | 3.6.3.30 | - | -
Ferrichrome diffusion extracellular to periplasm | Ferrichrome [extracellular] ⇌ Ferrichrome [periplasm] | several | - | - | -
Ferrichrome transport via ABC module, periplasmatic | ATP [cytoplasm] + Ferrichrome [periplasm] + H2O [cytoplasm] → ADP [cytoplasm] + Ferrichrome [cytoplasm] + H+ [cytoplasm] + phosphate [cytoplasm] | several | 3.6.3.34 | - | -
Folate diffusion extracellular to periplasm | Folate [extracellular] ⇌ Folate [periplasm] | several | - | - | -
FOLt, periplasmatic | Folate [periplasm] + H+ [periplasm] ⇌ Folate [cytoplasm] + H+ [cytoplasm] | several | - | - | -
D-Fructose diffusion extracellular to periplasm | D-Fructose [extracellular] ⇌ D-Fructose [periplasm] | several | - | - | -
D-fructose transport via PEP:Pyr PTS, periplasmatic | D-Fructose [periplasm] + Phosphoenolpyruvate [cytoplasm] → D-Fructose 1-phosphate [cytoplasm] + Pyruvate [cytoplasm] | several | - | - | -
Fumarate diffusion extracellular to periplasm | Fumarate [extracellular] ⇌ Fumarate [periplasm] | several | - | - | -
fumarate reversible transport via symport, periplasmatic | Fumarate [periplasm] + H+ [periplasm] ⇌ Fumarate [cytoplasm] + H+ [cytoplasm] | several | - | - | -
D-Galactonate diffusion extracellular to periplasm | D-Galactonate [extracellular] ⇌ D-Galactonate [periplasm] | several | - | - | -
D-galactonate transport via proton symport, reversible, periplasmatic | D-Galactonate [periplasm] + H+ [periplasm] ⇌ D-Galactonate [cytoplasm] + H+ [cytoplasm] | several | - | - | -
galactitol diffusion extracellular to periplasm | galactitol [extracellular] ⇌ galactitol [periplasm] | several | - | - | -
Galactitol transport via PEP:Pyr PTS, periplasmatic | galactitol [periplasm] + Phosphoenolpyruvate [cytoplasm] → Galactitol 1-phosphate [cytoplasm] + Pyruvate [cytoplasm] | several | - | - | -
D-Glucosamine diffusion extracellular to periplasm | D-Glucosamine [extracellular] ⇌ D-Glucosamine [periplasm] | several | - | - | -
D-glucosamine transport via PEP:Pyr PTS, periplasmatic | D-Glucosamine [periplasm] + Phosphoenolpyruvate [cytoplasm] → D-Glucosamine 6-phosphate [cytoplasm] + Pyruvate [cytoplasm] | several | - | - | -
gamma-butyrobetaine diffusion extracellular to periplasm | gamma-butyrobetaine [extracellular] ⇌ gamma-butyrobetaine [periplasm] | several | - | - | -
gbbtn[c] ABC transport, periplasmatic | ATP [cytoplasm] + gamma-butyrobetaine [periplasm] + H2O [cytoplasm] → ADP [cytoplasm] + gamma-butyrobetaine [cytoplasm] + H+ [cytoplasm] + phosphate [cytoplasm] | several | - | - | -
D-gluconate diffusion extracellular to periplasm | D-gluconate [extracellular] ⇌ D-gluconate [periplasm] | several | - | - | -
D-glucose diffusion extracellular to periplasm | D-glucose [extracellular] ⇌ D-glucose [periplasm] | several | - | - | -
D-glucose transport via ABC system, periplasmatic | ATP [cytoplasm] + D-glucose [periplasm] + H2O [cytoplasm] → ADP [cytoplasm] + D-glucose [cytoplasm] + H+ [cytoplasm] + phosphate [cytoplasm] | several | 3.6.3.17 | - | -
D-glucose transport via PEP:Pyr PTS, periplasmatic | D-glucose [periplasm] + Phosphoenolpyruvate [cytoplasm] → D-Glucose 6-phosphate [cytoplasm] + Pyruvate [cytoplasm] | several | - | - | -
L-glutamine diffusion extracellular to periplasm | L-glutamine [extracellular] ⇌ L-glutamine [periplasm] | several | - | - | -
L-glutamine transport via ABC system, periplasmatic | ATP [cytoplasm] + L-glutamine [periplasm] + H2O [cytoplasm] → ADP [cytoplasm] + L-glutamine [cytoplasm] + H+ [cytoplasm] + phosphate [cytoplasm] | several | 3.6.3.21 | - | -
L-glutamate diffusion extracellular to periplasm | L-glutamate [extracellular] ⇌ L-glutamate [periplasm] | several | - | - | -
L-glutamate transport via ABC system, periplasmatic | ATP [cytoplasm] + L-glutamate [periplasm] + H2O [cytoplasm] → ADP [cytoplasm] + L-glutamate [cytoplasm] + H+ [cytoplasm] + phosphate [cytoplasm] | several | 3.6.3.21 | - | -
L-glutamate transport via proton symport, reversible, periplasmatic | L-glutamate [periplasm] + H+ [periplasm] ⇌ L-glutamate [cytoplasm] + H+ [cytoplasm] | several | - | - | -
Major Facilitator (Mfs) Tcdb:2.A.18.6.3, periplasmatic | L-glutamate [periplasm] + Sodium [periplasm] → L-glutamate [cytoplasm] + Sodium [cytoplasm] | several | - | - | -
Glycyl-L-asparagine diffusion extracellular to periplasm | Glycyl-L-asparagine [extracellular] ⇌ Glycyl-L-asparagine [periplasm] | several | - | - | -
Glycyl-L-asparagine transport via ABC system, periplasmatic | ATP [cytoplasm] + Glycyl-L-asparagine [periplasm] + H2O [cytoplasm] → ADP [cytoplasm] + Glycyl-L-asparagine [cytoplasm] + H+ [cytoplasm] + phosphate [cytoplasm] | several | - | - | -
Glycyl-L-aspartate diffusion extracellular to periplasm | Glycyl-L-aspartate [extracellular] ⇌ Glycyl-L-aspartate [periplasm] | several | - | - | -
Glycyl-L-aspartate transport via ABC system, periplasmatic | ATP [cytoplasm] + Glycyl-L-aspartate [periplasm] + H2O [cytoplasm] → ADP [cytoplasm] + Glycyl-L-aspartate [cytoplasm] + H+ [cytoplasm] + phosphate [cytoplasm] | several | - | - | -
glycine betaine diffusion extracellular to periplasm | glycine betaine [extracellular] ⇌ glycine betaine [periplasm] | several | - | - | -
Glycine betaine transport via ABC system, periplasmatic | ATP [cytoplasm] + glycine betaine [periplasm] + H2O [cytoplasm] → ADP [cytoplasm] + glycine betaine [cytoplasm] + H+ [cytoplasm] + phosphate [cytoplasm] | several | - | - | -
Glycine betaine transport via proton symport, reversible, periplasmatic | glycine betaine [periplasm] + H+ [periplasm] ⇌ glycine betaine [cytoplasm] + H+ [cytoplasm] | several | - | - | -
Glycerol 3-phosphate diffusion extracellular to periplasm | Glycerol 3-phosphate [extracellular] ⇌ Glycerol 3-phosphate [periplasm] | several | - | - | -
sn-Glycerol 3-phosphate transport via ABC system, periplasmatic | ATP [cytoplasm] + Glycerol 3-phosphate [periplasm] + H2O [cytoplasm] → ADP [cytoplasm] + Glycerol 3-phosphate [cytoplasm] + H+ [cytoplasm] + phosphate [cytoplasm] | several | 3.6.3.20 | - | -
Gly-Cys diffusion extracellular to periplasm | Gly-Cys [extracellular] ⇌ Gly-Cys [periplasm] | several | - | - | -
Gly-Cys ABC transporter, periplasmatic | ATP [cytoplasm] + Gly-Cys [periplasm] + H2O [cytoplasm] → ADP [cytoplasm] + Gly-Cys [cytoplasm] + H+ [cytoplasm] + phosphate [cytoplasm] | several | - | - | -
Glycerol diffusion extracellular to periplasm | Glycerol [extracellular] ⇌ Glycerol [periplasm] | several | - | - | -

Subsystem: Transport, periplasmatic